Citrate cycle (TCA cycle) in Aeromonas bestiarum
Subsystem of Aeromonas_bestiarum_S25_bc25__testmultiplegenomes_RAST_fbamodel_SEED_model (TheMEMOLab/SalmonMicrobialGenomeAtlas_SMGA), a genome-scale metabolic model of Aeromonas bestiarum. It holds 11 reactions and 10 genes.
The model file names no subsystems; reactions are grouped by the subsystem or pathway that their identifiers have in BiGG, VMH, KEGG or MetaCyc, so a group may be only a fragment of its pathway.

- NAD + L-Malate ⇌ NADH + Oxaloacetate + H+ in the cytosol_0. (S)-malate:NAD+ oxidoreductase (EC 1.1.1.299, 1.1.1.37), encoded by Aeromonas_bestiarum_S25_bc25__testmultiplegenomes.RAST.CDS.805.
- H2O + Acetyl-CoA + Oxaloacetate → CoA + H+ + Citrate in the cytosol_0. acetyl CoA oxaloacetate C acetyltransferase thioester hydrolysing (EC 2.3.3.1, 2.3.3.16, 2.3.3.3), encoded by Aeromonas_bestiarum_S25_bc25__testmultiplegenomes.RAST.CDS.2203.
- Citrate ⇌ H2O + cis-Aconitate in the cytosol_0. citrate hydro lyase cis aconitate forming (EC 4.2.1.3, 4.2.1.4), encoded by Aeromonas_bestiarum_S25_bc25__testmultiplegenomes.RAST.CDS.642.
- Isocitrate ⇌ H2O + cis-Aconitate in the cytosol_0. isocitrate hydro lyase cis aconitate forming (EC 4.2.1.3), encoded by Aeromonas_bestiarum_S25_bc25__testmultiplegenomes.RAST.CDS.642.
- ATP + CoA + Succinate ⇌ ADP + Phosphate + Succinyl-CoA in the cytosol_0. Succinate:CoA ligase (ADP-forming) (EC 6.2.1.5), encoded by Aeromonas_bestiarum_S25_bc25__testmultiplegenomes.RAST.CDS.2211 and Aeromonas_bestiarum_S25_bc25__testmultiplegenomes.RAST.CDS.2212.
- Succinyl-CoA + Dihydrolipoamide ⇌ CoA + S-Succinyldihydrolipoamide in the cytosol_0. succinyl-CoA:enzyme N6-(dihydrolipoyl)lysine S-succinyltransferase (EC 2.3.1.61), encoded by Aeromonas_bestiarum_S25_bc25__testmultiplegenomes.RAST.CDS.2210.
- Lipoamide + 3-Carboxy-1-hydroxypropyl-ThPP ⇌ TPP + S-Succinyldihydrolipoamide in the cytosol_0. 3-Carboxy-1-hydroxypropyl-ThPP:lipoamde (EC 1.2.4.2), encoded by Aeromonas_bestiarum_S25_bc25__testmultiplegenomes.RAST.CDS.2209.
- 2-Oxoglutarate + TPP + H+ → CO2 + 3-Carboxy-1-hydroxypropyl-ThPP in the cytosol_0. 2-Oxoglutarate:Thiamin diphosphate 2-oxidoreductase(decarboxylating (EC 1.2.4.2), encoded by Aeromonas_bestiarum_S25_bc25__testmultiplegenomes.RAST.CDS.2209.
- L-Malate ⇌ H2O + Fumarate in the cytosol_0. S malate hydro lyase fumarate forming (EC 4.2.1.2), encoded by Aeromonas_bestiarum_S25_bc25__testmultiplegenomes.RAST.CDS.1189 or Aeromonas_bestiarum_S25_bc25__testmultiplegenomes.RAST.CDS.2841.
- NADP + Isocitrate ⇌ NADPH + H+ + Oxalosuccinate in the cytosol_0. Isocitrate:NADP+ oxidoreductase (decarboxylating) (EC 1.1.1.42), encoded by Aeromonas_bestiarum_S25_bc25__testmultiplegenomes.RAST.CDS.3376.
- H+ + Oxalosuccinate → CO2 + 2-Oxoglutarate in the cytosol_0. oxalosuccinate carboxy lyase 2 oxoglutarate forming (EC 1.1.1.42, 4.1.1.-), encoded by Aeromonas_bestiarum_S25_bc25__testmultiplegenomes.RAST.CDS.3376.

Genes: Aeromonas_bestiarum_S25_bc25__testmultiplegenomes.RAST.CDS.3376, Aeromonas_bestiarum_S25_bc25__testmultiplegenomes.RAST.CDS.2209, Aeromonas_bestiarum_S25_bc25__testmultiplegenomes.RAST.CDS.2210, Aeromonas_bestiarum_S25_bc25__testmultiplegenomes.RAST.CDS.805, Aeromonas_bestiarum_S25_bc25__testmultiplegenomes.RAST.CDS.2211, Aeromonas_bestiarum_S25_bc25__testmultiplegenomes.RAST.CDS.2212, Aeromonas_bestiarum_S25_bc25__testmultiplegenomes.RAST.CDS.1189, Aeromonas_bestiarum_S25_bc25__testmultiplegenomes.RAST.CDS.2841, Aeromonas_bestiarum_S25_bc25__testmultiplegenomes.RAST.CDS.642, Aeromonas_bestiarum_S25_bc25__testmultiplegenomes.RAST.CDS.2203